MapMan bin: Carbohydrate metabolism > sucrose metabolism > degradation > invertase activities > acid beta-fructofuranosidase (VIN)
Species: Malus domestica
Database: MapMan bin assignment (PLAZA 5.0)
Identifier: 3.1.4.1.2
Parent bin: Carbohydrate metabolism > sucrose metabolism > degradation > invertase activities

Genes assigned to this bin (3):
- MD06G1066600
- MD07G1254500
- MD11G1195800
